MapMan bin: Protein modification > methylation > glutamate O-carboxy-methyltransferase
Species: Prasinoderma coloniale
Database: MapMan bin assignment (PLAZA 5.0)
Identifier: 18.10.1
Parent bin: Protein modification > methylation

Genes assigned to this bin (1):
- PRCOL_00005813
